Organism: Penicillium decumbens. Proteins placed by automatic annotation (unreviewed entries).

Member: 2-methoxy-6-polyprenyl-1,4-benzoquinol methylase (EC 2.1.1.201). Genes: COQ5 (PENDEC_c013G04061, A0A1V6PBF8)
  a 2-methoxy-6-(all-trans-polyprenyl)benzene-1,4-diol + S-adenosyl-L-methionine = a 5-methoxy-2-methyl-3-(all-trans-polyprenyl)benzene-1,4-diol + S-adenosyl-L-homocysteine + H(+) [RHEA:28286]
Member: 3-demethylubiquinol 3-O-methyltransferase (EC 2.1.1.64); polyprenyldihydroxybenzoate methyltransferase (EC 2.1.1.114). Genes: COQ3 (PENDEC_c016G04157, A0A1V6P879)
  a 3-demethylubiquinol + S-adenosyl-L-methionine = a ubiquinol + S-adenosyl-L-homocysteine + H(+) [RHEA:44380]
  a 3-demethylubiquinone + S-adenosyl-L-methionine = a ubiquinone + S-adenosyl-L-homocysteine [RHEA:81215]
  a 3,4-dihydroxy-5-(all-trans-polyprenyl)benzoate + S-adenosyl-L-methionine = a 4-hydroxy-3-methoxy-5-(all-trans-polyprenyl)benzoate + S-adenosyl-L-homocysteine + H(+) [RHEA:44452]
Member: 4-hydroxybenzoate polyprenyltransferase (EC 2.5.1.39). Genes: PENDEC_c024G00659 (A0A1V6P035), PENDEC_c021G04606 (A0A1V6P616)
  an all-trans-polyprenyl diphosphate + 4-hydroxybenzoate = a 4-hydroxy-3-(all-trans-polyprenyl)benzoate + diphosphate [RHEA:44504]
Member: 3-demethoxyubiquinol 3-hydroxylase (EC 1.14.99.60). Genes: COQ7 (PENDEC_c003G03202, A0A1V6PJJ2)
  a 5-methoxy-2-methyl-3-(all-trans-polyprenyl)benzene-1,4-diol + AH2 + O2 = a 3-demethylubiquinol + A + H2O [RHEA:50908]
Member: 4-hydroxy-3-methoxy-5-polyprenylbenzoate decarboxylase (EC 4.1.1.130). Genes: COQ4 (PENDEC_c003G02629, A0A1V6PJF6)
  a 4-hydroxy-3-methoxy-5-(all-trans-polyprenyl)benzoate + H(+) = a 2-methoxy-6-(all-trans-polyprenyl)phenol + CO2 [RHEA:81179]
Other members. Genes: PENDEC_c010G04440 (A0A1V6PCS9)

Pathway: ubiquinone biosynthesis (cofactor biosynthesis) in Penicillium decumbens.
